# Latilactobacillus sakei A1291

Carbohydrate-active enzymes of this genome, by CAZy family (locus or protein name [GenBank protein]).
Taxonomy ID: 1599
Lineage: cellular organisms; Bacteria; Bacillati; Bacillota; Bacilli; Lactobacillales; Lactobacillaceae; Latilactobacillus
Glycoside Hydrolases (GH) in 17 proteins; GlycosylTransferases (GT) in 20 proteins; Carbohydrate Esterases (CE) in 3 proteins; Auxiliary Activitys (AA) in 1 proteins; Carbohydrate-Binding Modules (CBM) in 4 proteins

GH1
  QY867_05130 [WZN34466.1]
  QY867_04775 [WZN36212.1]
  QY867_01285 [WZN35578.1]
  QY867_01290 [WZN35579.1]
  QY867_03035 [WZN35892.1]
GH2
  QY867_02060 [WZN35711.1]
GH13
  QY867_05000 [WZN34440.1]
  QY867_09690 [WZN35271.1]
GH25
  QY867_03000 [WZN35885.1]
  QY867_09680 (fragment) [WZN35269.1]
  QY867_02755 [WZN35840.1]
GH32
  QY867_09700 [WZN35273.1]
GH36
  QY867_09715 [WZN35276.1]
GH73
  QY867_02905 [WZN35867.1]
  QY867_08345 [WZN35060.1]
GH73+CBM50+CBM50
  QY867_03550 [WZN35984.1]
GH170
  QY867_05770 [WZN34584.1]
GT2
  QY867_02820 [WZN35852.1]
  QY867_03160 [WZN35913.1]
  QY867_03095 [WZN35902.1]
  QY867_04825 (fragment) [WZN36222.1]
  QY867_03165 (fragment) [WZN35914.1]
GT4
  QY867_04960 [WZN36246.1]
  QY867_08720 [WZN35124.1]
  QY867_03145 (fragment) [WZN35912.1]
  QY867_02775 [WZN35844.1]
  QY867_02795 [WZN35847.1]
  QY867_03185 [WZN35918.1]
GT8+GT8
  QY867_03365 [WZN35952.1]
  QY867_00895 [WZN35510.1]
GT28
  QY867_07240 (MurG) [WZN34860.1]
GT51
  QY867_06420 [WZN34703.1]
  QY867_07880 [WZN34975.1]
  QY867_09080 [WZN35164.1]
GT119
  QY867_05400 [WZN34517.1]
  QY867_05620 [WZN34555.1]
GT122
  QY867_03170 [WZN35915.1]
CE4
  QY867_09795 [WZN35290.1]
CE9
  QY867_02740 (NagA) [WZN35837.1]
CEnc
  QY867_00840 [WZN35499.1]
AA10
  QY867_05960 [WZN36290.1]
CBM50
  QY867_05150 [WZN34470.1]
  QY867_05190 [WZN34476.1]
  QY867_05905 [WZN34611.1]